Pentose phosphate pathway in Halovulum dunhuangense

Class: Carbohydrate degradation. Proteins placed by automatic annotation (unreviewed entries).

Sub-pathway: D-ribose 5-phosphate from D-ribulose 5-phosphate (non-oxidative stage)
Step 1 of 1: ribose-5-phosphate isomerase (EC 5.3.1.6). Genes: rpiA (HMH01_07350, A0A849L1V8)
  aldehydo-D-ribose 5-phosphate = D-ribulose 5-phosphate [RHEA:14657]

Sub-pathway: D-glyceraldehyde 3-phosphate and beta-D-fructose 6-phosphate from D-ribose 5-phosphate and D-xylulose 5-phosphate (non-oxidative stage)
Step 2 of 3: transaldolase (EC 2.2.1.2). Genes: fsa (HMH01_03965, A0A849KRU7)
  D-sedoheptulose 7-phosphate + D-glyceraldehyde 3-phosphate = D-erythrose 4-phosphate + beta-D-fructose 6-phosphate [RHEA:17053]

Sub-pathway: D-ribulose 5-phosphate from D-glucose 6-phosphate (oxidative stage)
Step 1 of 3: glucose-6-phosphate dehydrogenase (NADP(+)) (EC 1.1.1.49); glucose-6-phosphate dehydrogenase [NAD(P)(+)] (EC 1.1.1.363). Genes: zwf (HMH01_01025, A0A849KX50)
  D-glucose 6-phosphate + NADP(+) = 6-phospho-D-glucono-1,5-lactone + NADPH + H(+) [RHEA:15841]
Step 2 of 3: 6-phosphogluconolactonase (EC 3.1.1.31). Genes: pgl (HMH01_00820, A0A849KX30)
  6-phospho-D-glucono-1,5-lactone + H2O = 6-phospho-D-gluconate + H(+) [RHEA:12556]
